Organism: Rosa chinensis
Source: RchinensisCyc enzyme list, placed on PMN pathways by enzyme name (computationally predicted pathway/genome database)

Reaction steps:
1. dioxygen + α-linolenate => 13(S)-HPOTE (EC 1.13.11.12)
   enzyme: linolenate 13S-lipoxygenase, encoded by RcHm_v2.0_Chr6g0285041, RcHm_v2.0_Chr6g0285051, RcHm_v2.0_Chr5g0008481, RcHm_v2.0_Chr5g0008501, RcHm_v2.0_Chr5g0008511, RcHm_v2.0_Chr7g0216951, RcHm_v2.0_Chr5g0078061, RcHm_v2.0_Chr5g0078091, RcHm_v2.0_Chr1g0314111, RcHm_v2.0_Chr1g0314131, RcHm_v2.0_Chr1g0314151, RcHm_v2.0_Chr3g0472481, RcHm_v2.0_Chr2g0145961, RcHm_v2.0_Chr4g0430941
2. 13(S)-HPOTE => (9Z)-12-oxo-dodec-9-enoate + (Z)-3-hexanal (EC 4.2.1.M19, 4.2.1.M17)
   enzyme: 13-HPOTE lyase, encoded by RcHm_v2.0_Chr2g0158631
3. (Z)-3-hexanal => (E)-2-hexenal (spontaneous)
4. (E)-2-hexenal + NADPH + H+ => (E)-2-hexenol + NADP+ (EC 1.1.1.2)
   enzyme: trans-2-hexenal reductase, encoded by RcHm_v2.0_Chr4g0446121, RcHm_v2.0_Chr3g0454511, RcHm_v2.0_Chr3g0454521, RcHm_v2.0_Chr3g0454531, RcHm_v2.0_Chr3g0465121, RcHm_v2.0_Chr3g0465141, RcHm_v2.0_Chr3g0465151, RcHm_v2.0_Chr3g0465231, RcHm_v2.0_Chr3g0465241, RcHm_v2.0_Chr3g0465271, RcHm_v2.0_Chr3g0465281, RcHm_v2.0_Chr3g0465291, RcHm_v2.0_Chr3g0465301, RcHm_v2.0_Chr3g0465311, RcHm_v2.0_Chr3g0497441, RcHm_v2.0_Chr2g0150091, RcHm_v2.0_Chr7g0198571, RcHm_v2.0_Chr1g0374161
5. (Z)-3-hexanal + NADH + H+ => (Z)-hex-3-en-ol + NAD+
   no enzyme is linked to this step in the database
   follows step 2
6. acetyl-CoA + (Z)-hex-3-en-ol => (3Z)-hex-3-en-1-yl acetate + coenzyme A (EC 2.3.1.195)
   no enzyme is linked to this step in the database
7. linoleate + dioxygen => (13S)-HPODE (EC 1.13.11.12)
   enzyme: linoleate 13S-lipoxygenase, encoded by RcHm_v2.0_Chr6g0285041, RcHm_v2.0_Chr6g0285051, RcHm_v2.0_Chr5g0008481, RcHm_v2.0_Chr5g0008501, RcHm_v2.0_Chr5g0008511, RcHm_v2.0_Chr7g0216951, RcHm_v2.0_Chr5g0078061, RcHm_v2.0_Chr5g0078091, RcHm_v2.0_Chr1g0314111, RcHm_v2.0_Chr1g0314131, RcHm_v2.0_Chr1g0314151, RcHm_v2.0_Chr3g0472481, RcHm_v2.0_Chr2g0145961, RcHm_v2.0_Chr4g0430941
8. (13S)-HPODE => (9Z)-12-oxo-dodec-9-enoate + 1-hexanal (EC 4.2.1.M19, 4.2.1.M17)
   enzyme: 13-HPODE lyase, encoded by RcHm_v2.0_Chr2g0158631
9. (9Z)-12-oxo-dodec-9-enoate => traumatin
   no enzyme is linked to this step in the database
   follows step 2

Genes (33): RcHm_v2.0_Chr6g0285041, RcHm_v2.0_Chr6g0285051, RcHm_v2.0_Chr5g0008481, RcHm_v2.0_Chr5g0008501, RcHm_v2.0_Chr5g0008511, RcHm_v2.0_Chr7g0216951, RcHm_v2.0_Chr5g0078061, RcHm_v2.0_Chr5g0078091, RcHm_v2.0_Chr1g0314111, RcHm_v2.0_Chr1g0314131, RcHm_v2.0_Chr1g0314151, RcHm_v2.0_Chr3g0472481, RcHm_v2.0_Chr2g0145961, RcHm_v2.0_Chr4g0430941, RcHm_v2.0_Chr2g0158631, RcHm_v2.0_Chr4g0446121, RcHm_v2.0_Chr3g0454511, RcHm_v2.0_Chr3g0454521, RcHm_v2.0_Chr3g0454531, RcHm_v2.0_Chr3g0465121, RcHm_v2.0_Chr3g0465141, RcHm_v2.0_Chr3g0465151, RcHm_v2.0_Chr3g0465231, RcHm_v2.0_Chr3g0465241, RcHm_v2.0_Chr3g0465271, RcHm_v2.0_Chr3g0465281, RcHm_v2.0_Chr3g0465291, RcHm_v2.0_Chr3g0465301, RcHm_v2.0_Chr3g0465311, RcHm_v2.0_Chr3g0497441, RcHm_v2.0_Chr2g0150091, RcHm_v2.0_Chr7g0198571, RcHm_v2.0_Chr1g0374161

This is the pathway traumatin and (Z)-3-hexen-1-yl acetate biosynthesis

Identifier: PWY-5410
Synonyms: 13-lipoxygenase and 13-hydroperoxide lyase pathway; 13-LOX and 13-HPL pathway
Pathway class: Fatty Acid Derivative Biosynthesis
Evidence in the reference record: experimental
References: PMID 1221977, 11828481, 7567995, 9701595

Summary (from the reference record of this pathway):
Lipoxygenases (LOX) are ubiquitous enzymes in eukaryotes. Depending on the positional specificities, they are further classified as 9-LOX and 13-LOX, converting poly unsaturated fatty acids to 9-hydroperoxides and 13-hydroperoxides, respectively. In plants, most reported LOXs are 13-LOXs, which is important in the biosynthesis of the plant hormone jasmonic acid (jasmonic acid biosynthesis). The hydroperoxide intermediates can be converted to aldehydes and oxoacids by hydroperoxide lyases (HPL). HPLs are divided into two groups, 9-HPL and 13-HPL, depending on their substrate preferences, either being 9-hydroperoxides, or 13-hydroperoxides. 13-HPL activity has been detected in many plants. It leads to the biosynthesis of the regulatory molecule traumatin (12-oxo-trans-10-dodecenoate). In addition, the aldehydes and alcohols produced by 13-HPL give the flavors and tastes to plants, such as the cucumber odor.
